Fatty acid beta-oxidation in Panagrellus redivivus

Class: Lipid metabolism. Proteins placed by automatic annotation (unreviewed entries).

Member: carnitine O-palmitoyltransferase (EC 2.3.1.21). Genes: A0A7E4VSQ6
  (R)-carnitine + hexadecanoyl-CoA = O-hexadecanoyl-(R)-carnitine + CoA [RHEA:12661]
Member: enoyl-CoA hydratase (EC 4.2.1.17); 3-hydroxyacyl-CoA dehydrogenase (EC 1.1.1.35); long-chain-3-hydroxyacyl-CoA dehydrogenase (EC 1.1.1.211). Genes: A0A7E4ZXR9
  a (3S)-3-hydroxyacyl-CoA = a (2E)-enoyl-CoA + H2O [RHEA:16105]
  a (3S)-3-hydroxyacyl-CoA + NAD(+) = a 3-oxoacyl-CoA + NADH + H(+) [RHEA:22432]
  a 4-saturated-(3S)-3-hydroxyacyl-CoA = a (3E)-enoyl-CoA + H2O [RHEA:20724]
  (3S)-hydroxyhexadecanoyl-CoA + NAD(+) = 3-oxohexadecanoyl-CoA + NADH + H(+) [RHEA:31159]
  (3S)-hydroxydecanoyl-CoA + NAD(+) = 3-oxodecanoyl-CoA + NADH + H(+) [RHEA:31187]
  (3S)-hydroxyhexadecanoyl-CoA = (2E)-hexadecenoyl-CoA + H2O [RHEA:31163]
  (3S)-hydroxyoctanoyl-CoA + NAD(+) = 3-oxooctanoyl-CoA + NADH + H(+) [RHEA:31195]
  (3S)-3-hydroxydodecanoyl-CoA = (2E)-dodecenoyl-CoA + H2O [RHEA:31075]
  (3S)-hydroxytetradecanoyl-CoA + NAD(+) = 3-oxotetradecanoyl-CoA + NADH + H(+) [RHEA:31167]
  (3S)-hydroxyoctanoyl-CoA = (2E)-octenoyl-CoA + H2O [RHEA:31199]
  (3S)-3-hydroxydodecanoyl-CoA + NAD(+) = 3-oxododecanoyl-CoA + NADH + H(+) [RHEA:31179]
  1'-[1,2-di-(9Z,12Z-octadecadienoyl)-sn-glycero-3-phospho]-3'-[1-(9Z,12Z-octadecadienoyl)-sn-glycero-3-phospho]-glycerol + (9Z,12Z)-octadecadienoyl-CoA = 1',3'-bis-[1,2-di-(9Z,12Z-octadecadienoyl)-sn-glycero-3-phospho]-glycerol + CoA [RHEA:43672]
  a long-chain (3S)-3-hydroxy fatty acyl-CoA + NAD(+) = a long-chain 3-oxo-fatty acyl-CoA + NADH + H(+) [RHEA:52656]
  1'-[1,2-di-(9Z,12Z-octadecadienoyl)-sn-glycero-3-phospho]-3'-[1-(9Z,12Z-octadecadienoyl)-sn-glycero-3-phospho]-glycerol + (9Z)-octadecenoyl-CoA = 1'-[1,2-di-(9Z,12Z-octadecadienoyl)-sn-glycero-3-phospho]-3'-[1-(9Z,12Z-octadecadienoyl)-2-(9Z-octadecenoyl)-sn-glycero-3-phospho]-glycerol + CoA [RHEA:43676]
  1'-[1,2-di-(9Z,12Z-octadecadienoyl)-sn-glycero-3-phospho]-3'-[1-(9Z,12Z-octadecadienoyl)-sn-glycero-3-phospho]-glycerol + hexadecanoyl-CoA = 1'-[1,2-di-(9Z,12Z-octadecadienoyl)-sn-glycero-3-phospho]-3'-[1-(9Z,12Z-octadecadienoyl)-2-hexadecanoyl-sn-glycero-3-phospho]-glycerol + CoA [RHEA:43680]
Member. Genes: A0A7E4V4A4, A0A7E4VR63
  (3E,5Z)-octadienoyl-CoA = (2E,4E)-octadienoyl-CoA [RHEA:45244]
  (3E,5Z,8Z,11Z,14Z)-eicosapentaenoyl-CoA = (2E,4E,8Z,11Z,14Z)-eicosapentaenoyl-CoA [RHEA:45224]
